# Chromatin organisation > post-translational histone modification > histone lysine methylation > class-III histone methyltransferase (Trithorax)

Organism: Musa acuminata
Source: MapMan bin assignment (PLAZA 5.0)

Genes assigned to this bin (9):
Ma02_g08220, Ma05_g00710, Ma06_g12240, Ma06_g20380, Ma06_g24740, Ma08_g28610, Ma09_g21820, Ma10_g21730, Ma11_g17100

Identifier: 12.3.3.4
Parent bin: Chromatin organisation > post-translational histone modification > histone lysine methylation
